Model Exported from COBRA Toolbox (Chao-NNU/Pan-genome-sacle-metabolic-model-of-Aspergillus): Reactions with no subsystem (part 4 of 6)
Organism: Aspergillus coremiiformis
1201 reactions and 581 genes.

596. D-xylulose 5-phosphate D-glyceraldehyde-3-phosphate-lyase (adding phosphate acetyl-phosphate-forming) (4.1.2.9)
   hydrogenphosphate + D-xylulose 5-phosphate => acetyl phosphate(2-) + D-glyceraldehyde 3-phosphate(2-) + water  (cytosol)
   Genes: KAE8348832.1

597. D-Ribulose-5-phosphate 3-epimerase (5.1.3.1)
   D-ribulose 5-phosphate <=> D-xylulose 5-phosphate  (cytosol)
   Genes: KAE8354195.1

598. D-arabinitol:NADP+ oxidoreductase (1.1.1.287)
   H+ + NADPH(4-) + D-ribulose => D-arabinitol + NADP(3-)  (cytosol)
   Genes: KAE8352934.1

599. ATP:D-ribulose 5-phosphotransferase (2.7.1.16|2.7.1.47)
   ATP(4-) + D-ribulose => ADP(3-) + H+ + D-ribulose 5-phosphate  (cytosol)
   Genes: KAE8348579.1

600. D-ribulose 5-phosphate formate-lyase (L-3.4-dihydroxybutan-2-one 4-phosphate-forming) (4.1.99.12)
   D-ribulose 5-phosphate => (2S)-2-hydroxy-3-oxobutyl phosphate(2-) + formate + H+  (cytosol)
   Genes: KAE8355404.1

601. L-rhamno-1.4-lactone lactonohydrolase (3.1.1.65)
   water + L-rhamnono-1,4-lactone => H+ + L-rhamnonate  (cytosol)
   Genes: KAE8351599.1

602. D-glucitol:NADP+ oxidoreductase (1.1.1.289)
   H+ + NADPH(4-) + L-sorbopyranose => NADP(3-) + D-sorbitol  (cytosol)
   Genes: KAE8352772.1

603. phenylacetate,[reduced NADPH---hemoprotein reductase]:oxygen oxidoreductase (2-hydroxylating)(1.14.14.54)
   H+ + NADPH(4-) + dioxygen + phenylacetate => (2-hydroxyphenyl)acetate + water + NADP(3-)  (cytosol)
   Genes: KAE8354596.1

604. (1.14.13.-) 1 1 1 1 1 0 0 0 0 0 0 0 0 0 0
   (2-hydroxyphenyl)acetate + H+ + NADPH(4-) + dioxygen => water + homogentisate + NADP(3-)  (cytosol)

605. Aldehyde:NADP+ oxidoreductase (1.2.1.5)
   2 H+ + NADPH(4-) + phenylacetate => water + NADP(3-) + phenylacetaldehyde  (cytosol)
   Genes: KAE8357041.1 or KAE8352625.1 or KAE8350416.1

606. retinal:oxygen oxidoreductase (1.2.3.1)_0_0_0_0_0_0_0_0_0_0_0_0_0_0_0_0_0_0_0_0
   water + dioxygen + All-trans-Retinal => hydrogen peroxide + H+ + retinoate  (cytosol)

607. 15-cis-phytoene:acceptor oxidoreductase (1.3.99.28|1.3.99.29|1.3.99.30|1.3.99.31)
   2 ferricytochrome c + 15-cis-phytoene => 2 ferrocytochrome c + all-trans-phytofluene  (cytosol)

608. 15-cis-phytoene:acceptor oxidoreductase (1.3.99.28|1.3.99.29|1.3.99.30|1.3.99.31|1.3.5.5)
   2 ferricytochrome c + all-trans-phytofluene => 2 ferrocytochrome c + all-trans-zeta-carotene  (cytosol)

609. NADPH:ferricytochrome oxidoreductase (1.6.2.4)
   ferricytochrome c + 2 NADPH(4-) => ferrocytochrome c + H+ + 2 NADP(3-)  (cytosol)
   Genes: KAE8352451.1

610. dihydroceramide.ferrocytochrome b5:oxygen oxidoreductase (4.5-dehydrogenating) (1.14.19.17)
   ceramide A (C26) + 2 ferrocytochrome b5 + 2 H+ + dioxygen => ceramide B (C26) + 2 ferricytochrome b5 + water  (cytosol)
   Genes: KAE8353931.1

611. N-Acylsphingosine amidohydrolase (3.5.1.23)
   ceramide B (C26) + water => cerotate + phytosphingosine(1+)  (cytosol)
   Genes: KAE8352458.1

612. N-Acylsphingosine amidohydrolase (3.5.1.23)
   ceramide A (C26) + water => cerotate + sphinganine(1+)  (cytosol)
   Genes: KAE8352458.1

613. acyl-CoA:sphingosine N-acyltransferase (2.3.1.24|2.3.1.291)
   sphinganine(1+) + tetracosanoyl-CoA => ceramide A (C24) + coenzyme A(4-) + H+  (cytosol)
   Genes: KAE8350358.1

614. dihydroceramide.ferrocytochrome b5:oxygen oxidoreductase (4.5-dehydrogenating) (1.14.19.17)
   ceramide A (C24) + 2 ferrocytochrome b5 + 2 H+ + dioxygen => ceramide B (C24) + 2 ferricytochrome b5 + water  (cytosol)
   Genes: KAE8353931.1

615. N-Acylsphingosine amidohydrolase (3.5.1.23)
   ceramide A (C24) + water => sphinganine(1+) + lignocerate  (cytosol)
   Genes: KAE8352458.1

616. ATP:sphinganine 1-phosphotransferase (2.7.1.91)
   ATP(4-) + sphinganine(1+) => ADP(3-) + H+ + sphinganine 1-phosphate  (cytosol)
   Genes: KAE8355557.1

617. 3-sn-phosphatidate phosphohydrolase (3.1.3.4)
   water + sphinganine 1-phosphate => hydrogenphosphate + sphinganine(1+)  (cytosol)
   Genes: KAE8356003.1

618. Sphinganine-1-phosphate pamlmitaldehyde-lyase (4.1.2.27)
   sphinganine 1-phosphate => O-phosphonatoethanaminium(1-) + hexadecanal  (cytosol)
   Genes: KAE8352353.1

619. ATP:sphingosine 1-phosphotransferase (2.7.1.91)
   ATP(4-) + sphingosine(1+) => ADP(3-) + H+ + sphingosine 1-phosphate(1-)  (cytosol)
   Genes: KAE8355557.1

620. (3.1.3.4|3.1.3.-)
   water + sphingosine 1-phosphate(1-) => hydrogenphosphate + sphingosine(1+)  (cytosol)
   Genes: KAE8356003.1

621. episterol,ferrocytochrome b5:oxygen oxidoreductase 5,6-dehydrogenating (1.14.19.20)
   9xi-episterol + 2 ferrocytochrome b5 + 2 H+ + dioxygen => 5,7,24(28)-ergostatrienol + 2 ferricytochrome b5 + 2 water  (cytosol)
   Genes: KAE8354478.1

622. Palmitoyl-CoA:L-serine C-palmitoyltransferase (decarboxylating) (2.3.1.50)
   H+ + palmitoyl-CoA(4-) + L-serine zwitterion => 3-dehydrosphinganinium(1+) + carbon dioxide + coenzyme A(4-)  (cytosol)
   Genes: KAE8351510.1

623. Sphinganine:NADP+ 3-oxidoreductase (1.1.1.102)
   3-dehydrosphinganinium(1+) + H+ + NADPH(4-) => NADP(3-) + sphinganine(1+)  (cytosol)
   Genes: KAE8350607.1

624. L-tryptophan:oxygen 2.3-oxidoreductase (decyclizing) (1.13.11.11|1.13.11.52)
   dioxygen + L-tryptophan zwitterion => N-formyl-L-kynurenine zwitterion  (cytosol)
   Genes: KAE8351868.1 or KAE8351967.1

625. N-Formyl-L-kynurenine amidohydrolase (3.5.1.9)
   N-formyl-L-kynurenine zwitterion + water => L-kynurenine + formate + H+  (cytosol)
   Genes: KAE8354371.1

626. L-Kynurenine.NADPH:oxygen oxidoreductase (3-hydroxylating) (1.14.13.9)
   L-kynurenine + H+ + NADPH(4-) + dioxygen => water + 3-hydroxy-L-kynurenine + NADP(3-)  (cytosol)
   Genes: KAE8353974.1

627. 3-Hydroxy-L-kynurenine hydrolase (3.7.1.3)
   water + 3-hydroxy-L-kynurenine => 3-hydroxyanthranilate + L-alanine zwitterion + H+  (cytosol)
   Genes: KAE8349669.1 or KAE8351773.1

628. 3-Hydroxyanthranilate:oxygen 3.4-oxidoreductase (decyclizing) (1.13.11.6)
   3-hydroxyanthranilate + dioxygen => aminocarboxymuconate semialdehyde + H+  (cytosol)
   Genes: KAE8356956.1

629. 2-Amino-3-carboxymuconate semialdehyde carboxy-lyase (4.1.1.45)
   aminocarboxymuconate semialdehyde + H+ => 2-aminomuconate semialdehyde + carbon dioxide  (cytosol)

630. aminocarboxymuconate semialdehyde  conversion
   aminocarboxymuconate semialdehyde => water + quinolinate(2-)  (cytosol)

631. 8-amino-7-oxononanoate synthase (2.3.1.47)
   L-alanine zwitterion + H+ + pimeloyl-CoA(5-) => 8-amino-7-oxononanoic acid zwitterion + carbon dioxide + coenzyme A(4-)  (cytosol)
   Genes: KAE8355487.1

632. L-Alanine:tRNA(Ala) ligase (AMP-forming) (6.1.1.7)
   L-alanine zwitterion + ATP(4-) + TRNA(Ala) => Ala-tRNA(Ala) + AMP(2-) + diphosphate(3-)  (cytosol)
   Genes: KAE8348240.1

633. fumiquinazoline synthase (6.3.2.-)
   L-alanine zwitterion + ATP(4-) + fumiquinazoline F-indoline-2',3'-diol => AMP(2-) + fumiquinazoline A + water + H+ + diphosphate(3-)  (cytosol)

634. fumiquinazoline oxidase (1.5.3.-)
   fumiquinazoline A + dioxygen => fumiquinazoline C + hydrogen peroxide  (cytosol)

635. spontaneous
   fumiquinazoline C => fumiquinazoline D  (cytosol)

636. fumiquinazoline synthase (6.3.2.-)
   L-alanine zwitterion + anthranilate + 3 ATP(4-) + L-tryptophan zwitterion => 3 AMP(2-) + fumiquinazoline F + water + 2 H+ + 3 diphosphate(3-)  (cytosol)

637. (1.14.13.-)
   fumiquinazoline F + H+ + NADPH(4-) + dioxygen => fumiquinazoline F-indoline-3'-ol + water + NADP(3-)  (cytosol)

638. (1.14.13.-)
   fumiquinazoline F-indoline-3'-ol + H+ + 2 NADPH(4-) + dioxygen => fumiquinazoline F-indoline-2',3'-diol + water + 2 NADP(3-)  (cytosol)

639. L-Kynurenine hydrolase (3.7.1.3)
   L-kynurenine + water => L-alanine zwitterion + anthranilate + H+  (cytosol)
   Genes: KAE8349669.1 or KAE8351773.1

640. L-tryptophan:oxygen 2-oxidoreductase (decarboxylating) (1.13.12.3)
   dioxygen + L-tryptophan zwitterion => carbon dioxide + water + Indole-3-acetamide  (cytosol)
   Genes: KAE8348997.1

641. Indole-3-acetamide amidohydrolase (3.5.1.4)
   water + Indole-3-acetamide => indole-3-acetate + ammonium  (cytosol)
   Genes: KAE8353741.1

642. L-Tryptophan -tRNA(Trp) ligase (AMP-forming) (6.1.1.2)
   ATP(4-) + TRNA(Trp) + L-tryptophan zwitterion => AMP(2-) + diphosphate(3-) + Trp-tRNA(Trp)  (cytosol)
   Genes: KAE8354806.1

643. chorismate pyruvate-lyase (amino-accepting anthranilate-forming) (4.1.3.27)
   chorismate(2-) + ammonium => anthranilate + water + H+ + pyruvate  (cytosol)
   Genes: KAE8348791.1

644. Chorismate pyruvatemutase (5.4.99.5)
   chorismate(2-) => (1s,4s)-prephenate(2-)  (cytosol)
   Genes: KAE8351066.1

645. prephenate hydro-lyase (decarboxylating phenylpyruvate-forming) (4.2.1.51|4.2.1.91)
   H+ + (1s,4s)-prephenate(2-) => carbon dioxide + water + keto-phenylpyruvate  (cytosol)
   Genes: KAE8348943.1

646. Phenylpyruvate:oxygen oxidoreductase (hydroxylating.decarboxylating) (1.13.11.27)
   dioxygen + keto-phenylpyruvate => (2-hydroxyphenyl)acetate + carbon dioxide  (cytosol)
   Genes: KAE8354518.1

647. chorismate pyruvate-lyase (4-hydroxybenzoate-forming) (4.1.3.40)_0_0_0_0_0_0_0_0_0_0_0_0_0_0_0_0_0_0_0_0
   chorismate(2-) => 4-hydroxybenzoate + pyruvate  (cytosol)

648. 4-amino-4-deoxychorismate pyruvate-lyase (4.1.3.38)
   4-amino-4-deoxychorismate(1-) => 4-aminobenzoate + H+ + pyruvate  (cytosol)
   Genes: KAE8351867.1

649. phosphofructokinase (2.7.1.11)
   ATP(4-) + sedoheptulose 7-phosphate(2-) => ADP(3-) + H+ + sedoheptulose 1,7-bisphosphate(4-)  (cytosol)
   Genes: KAE8352383.1

650. ATP:FMN adenylyltransferase (2.7.7.2)
   ATP(4-) + FMN(3-) + H+ => FAD(3-) + diphosphate(3-)  (cytosol)
   Genes: KAE8356014.1

651. FAD nucleotidohydrolase (3.6.1.18), EC 3.6.1.9
   FAD(3-) + water => AMP(2-) + FMN(3-) + 2 H+  (cytosol)
   Genes: KAE8350128.1

652. ATP:riboflavin 5'-phosphotransferase (2.7.1.26)
   ATP(4-) + riboflavin(1-) => ADP(3-) + FMN(3-) + H+  (cytosol)
   Genes: KAE8350487.1

653. L-Glutamine:tRNA(Gln) ligase (AMP-forming) (6.1.1.18)
   ATP(4-) + L-glutamine zwitterion + TRNA(Gln) => AMP(2-) + Gln-tRNA(Gln) + diphosphate(3-)  (cytosol)
   Genes: KAE8357033.1

654. L-aspartate:L-glutamine amido-ligase (AMP-forming) (6.3.5.4)
   L-aspartate + ATP(4-) + L-glutamine zwitterion + water => AMP(2-) + L-asparagine zwitterion + L-glutamate + H+ + diphosphate(3-)  (cytosol)
   Genes: KAE8349480.1

655. L-asparagine amidohydrolase (3.5.1.1|3.5.1.38|3.5.5.4)
   L-asparagine zwitterion + water => L-aspartate + ammonium  (cytosol)
   Genes: KAE8354234.1

656. L-Aspartic acid:oxygen oxidoreductase (deaminating) (1.4.3.2)
   L-aspartate + water + dioxygen => hydrogen peroxide + ammonium + oxaloacetate(2-)  (cytosol)
   Genes: KAE8356073.1

657. carbamoyl-phosphate:L-aspartate carbamoyltransferase (2.1.3.2)
   L-aspartate + carbamoyl phosphate(2-) => N-carbamoyl-L-aspartate(2-) + H+ + hydrogenphosphate  (cytosol)

658. (S)-dihydroorotate amidohydrolase (3.5.2.3)
   N-carbamoyl-L-aspartate(2-) + H+ <=> (S)-dihydroorotate + water  (cytosol)
   Genes: KAE8350878.1

659. (S)-dihydroorotate:quinone oxidoreductase (1.3.98.1)
   (S)-dihydroorotate + fumarate(2-) => orotate + succinate(2-)  (cytosol)
   Genes: KAE8353964.1

660. dihydroorotate dehydrogenase, molecular oxygen can replace fumarate (1.3.98.1)
   (S)-dihydroorotate + dioxygen => hydrogen peroxide + orotate  (cytosol)
   Genes: KAE8353964.1

661. ATP:L-aspartate 4-phosphotransferase (2.7.2.4)
   L-aspartate + ATP(4-) => 4-phosphonato-L-aspartic acid(2-) + ADP(3-)  (cytosol)
   Genes: KAE8348140.1

662. L-Aspartate-4-semialdehyde:NADP+ oxidoreductase (phosphorylating) (1.2.1.11)
   4-phosphonato-L-aspartic acid(2-) + H+ + NADPH(4-) => L-aspartic acid 4-semialdehyde betaine + NADP(3-) + hydrogenphosphate  (cytosol)
   Genes: KAE8354245.1

663. L-homoserine:NADP+ oxidoreductase (1.1.1.3)
   L-aspartic acid 4-semialdehyde betaine + H+ + NADPH(4-) => L-homoserine zwitterion + NADP(3-)  (cytosol)
   Genes: KAE8351737.1

664. L-aspartate 1-carboxy-lyase (beta-alanine-forming) (4.1.1.11|4.1.1.15)
   L-aspartate + H+ => beta-alanine zwitterion + carbon dioxide  (cytosol)
   Genes: KAE8354962.1

665. L-Aspartate:tRNA(Asp) ligase (AMP-forming) (6.1.1.12|6.1.1.23)
   L-aspartate + ATP(4-) + TRNA(Asp) => AMP(2-) + Asp-tRNA(Asp) + diphosphate(3-)  (cytosol)
   Genes: KAE8355666.1

666. L-Citrulline:L-aspartate ligase (AMP-forming) (6.3.4.5)
   L-aspartate + ATP(4-) + L-citrulline zwitterion => AMP(2-) + (N(omega)-L-arginino)succinate(1-) + H+ + diphosphate(3-)  (cytosol)
   Genes: KAE8349843.1

667. 2-(Nomega-L-arginino)succinate arginine-lyase (fumarate-forming) (4.3.2.1)
   (N(omega)-L-arginino)succinate(1-) <=> L-argininium + fumarate(2-)  (cytosol)
   Genes: KAE8351322.1

668. L-arginine.NADPH:oxygen oxidoreductase (nitric-oxide-forming) (1.14.13.39)
   2 L-argininium + H+ + 3 NADPH(4-) + 4 dioxygen => 2 L-citrulline zwitterion + 4 water + 3 NADP(3-) + 2 nitric oxide  (cytosol)
   Genes: KAE8353716.1

669. nitric oxide. NADPH2:oxygen oxidoreductase (1.14.12.17)
   NADPH(4-) + 2 nitric oxide + 2 dioxygen => H+ + NADP(3-) + 2 nitrate  (cytosol)
   Genes: KAE8352303.1

670. nitrite:NADP+ oxidoreductase (1.7.1.2|1.7.1.3)
   H+ + NADPH(4-) + nitrate => water + NADP(3-) + nitrite  (cytosol)
   Genes: KAE8355022.1

671. ammonia:NADP+ oxidoreductase (1.7.1.4)
   5 H+ + 3 NADPH(4-) + nitrite => 2 water + 3 NADP(3-) + ammonium  (cytosol)
   Genes: KAE8355023.1

672. nitrite:acceptor oxidoreductase (1.7.99.-)_0_1_1_1_1_0_1_1_1_1_0_1_1_1_1_0
   nitrate + reduced thioredoxin => water + nitrite + oxidized thioredoxin  (cytosol)

673. L-Arginine amidinohydrolase (3.5.3.1)
   L-argininium + water => L-ornithinium(1+) + Urea  (cytosol)
   Genes: KAE8352578.1

674. Carbamoyl-phosphate:L-ornithine carbamoyltransferase (2.1.3.3)
   carbamoyl phosphate(2-) + L-ornithinium(1+) => L-citrulline zwitterion + H+ + hydrogenphosphate  (cytosol)
   Genes: KAE8353905.1

675. L-ornithine carboxy-lyase (putrescine-forming) (4.1.1.17)
   H+ + L-ornithinium(1+) => carbon dioxide + putrescine  (cytosol)
   Genes: KAE8349514.1

676. L-ornithine ammonia-lyase (cyclizing L-proline-forming) (4.3.1.12)
   L-ornithinium(1+) => ammonium + L-proline zwitterion  (cytosol)
   Genes: KAE8356467.1

677. Urea amidohydrolase (3.5.1.5)
   water + 2 H+ + Urea => carbon dioxide + 2 ammonium  (cytosol)
   Genes: KAE8352926.1

678. L-Arginine:tRNA(Arg) ligase (AMP-forming) (6.1.1.19)
   L-argininium + ATP(4-) + TRNA(Arg) => AMP(2-) + Arg-tRNA(Arg) + diphosphate(3-)  (cytosol)
   Genes: KAE8354917.1

679. L-Asparagine:tRNA(Asn) ligase (AMP-forming) (6.1.1.22)
   L-asparagine zwitterion + ATP(4-) + TRNA(Asn) => AMP(2-) + Asn-tRNA(Asn) + diphosphate(3-)  (cytosol)
   Genes: KAE8349089.1

680. HCO3-:L-glutamine amido-ligase (ADP-forming. carbamate-phosphorylating) (6.3.5.5)
   2 ATP(4-) + L-glutamine zwitterion + water + hydrogencarbonate => 2 ADP(3-) + carbamoyl phosphate(2-) + L-glutamate + 2 H+ + hydrogenphosphate  (cytosol)
   Genes: KAE8357055.1

681. incomplete
   L-histidine zwitterion + pyridoxal 5'-phosphate(2-) => 4-amino-2-methyl-5-phosphonatooxymethylpyrimidine(2-)  (cytosol)

682. ATP:4-amino-2-methyl-5-phosphomethylpyrimidine phosphotransferase (2.7.4.7)
   4-amino-2-methyl-5-phosphonatooxymethylpyrimidine(2-) + ATP(4-) => 4-amino-2-methyl-5-diphosphonatooxymethylpyrimidine(3-) + ADP(3-)  (cytosol)

683. L-histidinol-phosphate phosphohydrolase (3.1.3.15)
   water + L-histidinol phosphate(1-) => L-histidinol(1+) + hydrogenphosphate  (cytosol)
   Genes: KAE8348133.1

684. 5.10-Methylenetetrahydrofolate:dUMP C-methyltransferase (2.1.1.45)
   dUMP(2-) + (6R)-5,10-methylenetetrahydrofolate(2-) => dihydrofolate(2-) + dTMP(2-)  (cytosol)
   Genes: KAE8350185.1

685. spontaneous
   water + (6R)-5,10-methylenetetrahydrofolate(2-) => formaldehyde + (6S)-5,6,7,8-tetrahydrofolate  (cytosol)

686. L-serine hydro-lyase (adding homocysteine  L-cystathionine-forming) (4.2.1.22)
   L-homocysteine zwitterion + L-serine zwitterion => L-cystathionine dizwitterion + water  (cytosol)
   Genes: KAE8348068.1

687. L-cystathionine cysteine-lyase (deaminating 2-oxobutanoate-forming) (4.4.1.1)
   L-cystathionine dizwitterion + water => 2-oxobutanoate + L-cysteine zwitterion + ammonium  (cytosol)
   Genes: KAE8351216.1

688. L-cystathionine L-homocysteine-lyase (deaminating; pyruvate-forming), EC 4.4.1.8, 4.4.1.13
   L-cystathionine dizwitterion + water => L-homocysteine zwitterion + ammonium + pyruvate  (cytosol)
   Genes: KAE8355069.1

689. APS:ATP adenylyltransferase (2.7.7.53)
   5'-adenylyl sulfate(2-) + ATP(4-) => P(1),P(4)-bis(5'-adenosyl) tetraphosphate(4-) + sulfate  (cytosol)
   Genes: KAE8349375.1 or KAE8349451.1

690. ADP:ATP adenylyltransferase (2.7.7.53)
   P(1),P(4)-bis(5'-adenosyl) tetraphosphate(4-) + hydrogenphosphate => ADP(3-) + ATP(4-) + H+  (cytosol)
   Genes: KAE8349375.1 or KAE8349451.1

691. purine-nucleoside phosphorylase (2.4.2.1)
   ATP(4-) + 5'-deoxyadenosine + water + H+ => adenine + ADP(3-) + D-5-deoxyribose 1-phosphate  (cytosol)
   Genes: KAE8348224.1

692. NoEC
   D-5-deoxyribose 1-phosphate <=> D-5-deoxyribulose 1-phosphate  (cytosol)

693. ATP:D-fructose 6-phosphotransferase (2.7.1.1|2.7.1.4)
   ATP(4-) + D-fructose => ADP(3-) + beta-D-fructofuranose 6-phosphate(2-) + H+  (cytosol)
   Genes: KAE8350068.1

694. ATP:D-mannose 6-phosphotransferase (2.7.1.1|2.7.1.7)
   ATP(4-) + D-mannose => ADP(3-) + H+ + alpha-D-mannose 6-phosphate(2-)  (cytosol)
   Genes: KAE8350068.1

695. ATP:N-ribosylnicotinamide 5'-phosphotransferase (2.7.1.22)
   ATP(4-) + N-ribosylnicotinamide => ADP(3-) + H+ + NMN(-)  (cytosol)
   Genes: KAE8348473.1

696. ATP:D-fructose 1-phosphotransferase (2.7.1.3)
   ATP(4-) + D-fructose => ADP(3-) + D-fructofuranose 1-phosphate(2-) + H+  (cytosol)
   Genes: KAE8356634.1

697. (3.1.3.68)
   D-fructofuranose 1-phosphate(2-) + water => D-fructose + hydrogenphosphate  (cytosol)
   Genes: KAE8348394.1

698. dATP:D-fructose 6-phosphotransferase (2.7.1.1)
   dATP(4-) + D-fructose => dADP(3-) + beta-D-fructofuranose 6-phosphate(2-) + H+  (cytosol)
   Genes: KAE8350068.1

699. ITP:D-fructose 6-phosphotransferase (2.7.1.1)
   D-fructose + ITP(4-) => beta-D-fructofuranose 6-phosphate(2-) + H+ + IDP(3-)  (cytosol)
   Genes: KAE8350068.1

700. ATP:(R)-mevalonate 5-phosphotransferase (2.7.1.36)
   ATP(4-) + (R)-mevalonate => (R)-5-phosphonatomevalonate(3-) + ADP(3-) + H+  (cytosol)
   Genes: KAE8351897.1

701. ATP:(R)-5-phosphomevalonate phosphotransferase (2.7.4.2)
   (R)-5-phosphonatomevalonate(3-) + ATP(4-) => (R)-5-diphosphonatomevalonate(4-) + ADP(3-)  (cytosol)
   Genes: KAE8349627.1

702. ATP:(R)-5-diphosphomevalonate carboxy-lyase (adding ATP) (4.1.1.33)
   (R)-5-diphosphonatomevalonate(4-) + ATP(4-) => ADP(3-) + carbon dioxide + isopentenyl diphosphate + hydrogenphosphate  (cytosol)
   Genes: KAE8353911.1

703. (2.5.1.-)
   all-trans-hexaprenyl diphosphate + isopentenyl diphosphate => all-trans-heptaprenyl diphosphate + diphosphate(3-)  (cytosol)

704. (2.5.1.-)
   all-trans-heptaprenyl diphosphate + isopentenyl diphosphate => all-trans-octaprenyl diphosphate(3-) + diphosphate(3-)  (cytosol)

705. (E)-octaprenyl-diphosphate:isopentenyl-diphosphate octaprenyltranstransferase (2.5.1.84|2.5.1.85)
   isopentenyl diphosphate + all-trans-octaprenyl diphosphate(3-) => all-trans-nonaprenyl diphosphate + diphosphate(3-)  (cytosol)

706. (2E.6E)-farnesyl-diphosphate:isopentenyl-diphosphate farnesyltranstransferase (2.5.1.91)
   isopentenyl diphosphate + all-trans-nonaprenyl diphosphate => all-trans-decaprenyl diphosphate + diphosphate(3-)  (cytosol)
   Genes: KAE8351481.1

707. (2E.6E)-farnesyl-diphosphate:isopentenyl-diphosphate farnesyltranstransferase (2.5.1.91)
   all-trans-decaprenyl diphosphate + isopentenyl diphosphate => diphosphate(3-) + di-trans,poly-cis-undecaprenyl diphosphate(3-)  (cytosol)
   Genes: KAE8351481.1

708. (2E.6E)-farnesyl-diphosphate:isopentenyl-diphosphate farnesyltranstransferase (2.5.1.91)
   isopentenyl diphosphate + di-trans,poly-cis-undecaprenyl diphosphate(3-) => all-trans-dodecaprenyl diphosphate(3-) + diphosphate(3-)  (cytosol)
   Genes: KAE8351481.1

709. (2E.6E)-farnesyl-diphosphate:isopentenyl-diphosphate farnesyltranstransferase (2.5.1.91)
   all-trans-dodecaprenyl diphosphate(3-) + isopentenyl diphosphate => diphosphate(3-) + tridecaprenyl diphosphate  (cytosol)
   Genes: KAE8351481.1

710. (2E.6E)-farnesyl-diphosphate:isopentenyl-diphosphate farnesyltranstransferase (2.5.1.91)
   isopentenyl diphosphate + tridecaprenyl diphosphate => diphosphate(3-) + tetradecaprenyl diphosphate  (cytosol)
   Genes: KAE8351481.1

711. (2E.6E)-farnesyl-diphosphate:isopentenyl-diphosphate farnesyltranstransferase (2.5.1.91)
   isopentenyl diphosphate + tetradecaprenyl diphosphate => pentadecaprenyl diphosphate + diphosphate(3-)  (cytosol)
   Genes: KAE8351481.1

712. (2E.6E)-farnesyl-diphosphate:isopentenyl-diphosphate farnesyltranstransferase (2.5.1.91)
   isopentenyl diphosphate + pentadecaprenyl diphosphate => hexadecaprenyl diphosphate + diphosphate(3-)  (cytosol)
   Genes: KAE8351481.1

713. (2E.6E)-farnesyl-diphosphate:isopentenyl-diphosphate farnesyltranstransferase (2.5.1.91)
   hexadecaprenyl diphosphate + isopentenyl diphosphate => heptadecaprenyl diphosphate + diphosphate(3-)  (cytosol)
   Genes: KAE8351481.1

714. (2E.6E)-farnesyl-diphosphate:isopentenyl-diphosphate farnesyltranstransferase (2.5.1.91)
   heptadecaprenyl diphosphate + isopentenyl diphosphate => octadecaprenyl diphosphate + diphosphate(3-)  (cytosol)
   Genes: KAE8351481.1

715. (2E.6E)-farnesyl-diphosphate:isopentenyl-diphosphate farnesyltranstransferase (2.5.1.91)
   isopentenyl diphosphate + octadecaprenyl diphosphate => nonadecaprenyl diphosphate + diphosphate(3-)  (cytosol)
   Genes: KAE8351481.1

716. (2E.6E)-farnesyl-diphosphate:isopentenyl-diphosphate farnesyltranstransferase (2.5.1.91)
   isopentenyl diphosphate + nonadecaprenyl diphosphate => icosaprenyl diphosphate + diphosphate(3-)  (cytosol)
   Genes: KAE8351481.1

717. (2E.6E)-farnesyl-diphosphate:isopentenyl-diphosphate farnesyltranstransferase (2.5.1.91)
   icosaprenyl diphosphate + isopentenyl diphosphate => henicosaprenyl diphosphate + diphosphate(3-)  (cytosol)
   Genes: KAE8351481.1

718. (2E.6E)-farnesyl-diphosphate:isopentenyl-diphosphate farnesyltranstransferase (2.5.1.91)
   henicosaprenyl diphosphate + isopentenyl diphosphate => docosaprenyl diphosphate + diphosphate(3-)  (cytosol)
   Genes: KAE8351481.1

719. Dimethylallyl-diphosphate:isopentenyl-diphosphate dimethylallyltranstransferase (2.5.1.1)
   dimethylallyl diphosphate + isopentenyl diphosphate => geranyl diphosphate(3-) + diphosphate(3-)  (cytosol)

720. Geranyl-diphosphate:isopentenyl-diphosphate geranyltrans-transferase (2.5.1.10)
   geranyl diphosphate(3-) + isopentenyl diphosphate => 2-trans,6-trans-farnesyl diphosphate(3-) + diphosphate(3-)  (cytosol)
   Genes: KAE8348762.1

721. trans.trans-Farnesyl-diphosphate:isopentenyl-diphosphate farnesyltranstransferase (2.5.1.29)
   2-trans,6-trans-farnesyl diphosphate(3-) + isopentenyl diphosphate => geranylgeranyl diphosphate(3-) + diphosphate(3-)  (cytosol)
   Genes: KAE8352742.1

722. geranylgeranyl-diphosphate:geranylgeranyl-diphosphate geranylgeranyltransferase (15-cis-phytoene forming) (2.5.1.32)
   2 geranylgeranyl diphosphate(3-) => 15-cis-phytoene + 2 diphosphate(3-)  (cytosol)

723. geranylgeranyl-diphosphate:isopentenyl-diphosphate transtransferase (2.5.1.81)
   geranylgeranyl diphosphate(3-) + isopentenyl diphosphate => all-trans-pentaprenyl diphosphate(3-) + diphosphate(3-)  (cytosol)
   Genes: KAE8354291.1

724. ent-copalyl-diphosphate lyase (5.5.1.13)
   geranylgeranyl diphosphate(3-) => ent-copalyl diphosphate  (cytosol)
   Genes: KAE8350473.1

725. ent-copalyl-diphosphate diphosphate-lyase (4.2.3.19)
   ent-copalyl diphosphate => ent-kaurene + diphosphate(3-)  (cytosol)
   Genes: KAE8355770.1

726. (2E.6E)-farnesyl-diphosphate:isopentenyl-diphosphate farnesyltranstransferase (adding 3 isopentenyl units) (2.5.1.83)
   2-trans,6-trans-farnesyl diphosphate(3-) + 3 isopentenyl diphosphate => all-trans-hexaprenyl diphosphate + 3 diphosphate(3-)  (cytosol)
   Genes: KAE8352235.1

727. squalene synthase (2.5.1.21)
   2 2-trans,6-trans-farnesyl diphosphate(3-) + H+ + NADPH(4-) => NADP(3-) + 2 diphosphate(3-) + squalene  (cytosol)
   Genes: KAE8355706.1

728. squalene.NADPH-hemoprotein:oxygen oxidoreductase (2.3-epoxidizing) (1.14.14.17)
   H+ + NADPH(4-) + dioxygen + squalene => (S)-2,3-epoxysqualene + water + NADP(3-)  (cytosol)
   Genes: KAE8348921.1

729. (S)-2.3-Epoxysqualene mutase (cyclizing. lanosterol-forming) (5.4.99.7)
   (S)-2,3-epoxysqualene => lanosterol  (cytosol)
   Genes: KAE8351756.1

730. (1.14.13.70)
   2 H+ + lanosterol + 3 NADPH(4-) + 3 dioxygen => 4,4-dimethyl-5alpha-cholesta-8,14,24-trien-3beta-ol + formate + 4 water + 3 NADP(3-)  (cytosol)
   Genes: KAE8354520.1

731. 4.4-dimethyl-5a-cholesta-8.24-dien-3b-ol:NADP+ D14-oxidoreductase (1.3.1.70)
   4,4-dimethyl-5alpha-cholesta-8,14,24-trien-3beta-ol + H+ + NADPH(4-) => 14-demethyllanosterol + NADP(3-)  (cytosol)
   Genes: KAE8351812.1

732. Isopentenyl-diphosphate delta3-delta2-isomerase (5.3.3.2)
   isopentenyl diphosphate <=> dimethylallyl diphosphate  (cytosol)
   Genes: KAE8348606.1

733. ATP:shikimate 3-phosphotransferase (2.7.1.71)
   ATP(4-) + shikimate => ADP(3-) + 2 H+ + shikimate 5-phosphate(3-)  (cytosol)

734. ATP:1D-myo-inositol 1-diphosphate 2.3.4.5.6-pentakisphosphate 5-phosphotransferase (2.7.4.21)
   ATP(4-) + H+ + 1-diphospho-1D-myo-inositol 2,3,4,5,6-pentakisphosphate(13-) => ADP(3-) + 1,5-bis(diphospho)-1D-myo-inositol 2,3,4,6-tetrakisphosphate(13-)  (cytosol)
   Genes: KAE8349755.1

735. (3.6.1.52)
   water + 1,5-bis(diphospho)-1D-myo-inositol 2,3,4,6-tetrakisphosphate(13-) => 2 H+ + hydrogenphosphate + 1-diphospho-1D-myo-inositol 2,3,4,5,6-pentakisphosphate(13-)  (cytosol)
   Genes: KAE8348350.1

736. 1-(5-phospho-D-ribosyl)-5-amino-4-imidazolecarboxylate carboxy-lyase (4.1.1.21)
   5-amino-1-(5-phosphonato-D-ribosyl)imidazol-3-ium + ATP(4-) + carbon dioxide + water => 5-amino-1-(5-phosphonato-D-ribosyl)imidazolium-4-carboxylate(2-) + ADP(3-) + 2 H+ + hydrogenphosphate  (cytosol)
   Genes: KAE8349786.1

737. ATP diphosphate-lyase (cyclizing; 3'.5'-cyclic-AMP-forming) (4.6.1.1)
   ATP(4-) => 3',5'-cyclic AMP(1-) + diphosphate(3-)  (cytosol)
   Genes: KAE8356504.1

738. adenosine 3'.5'-phosphate 5'-nucleotidohydrolase (3.1.4.17|3.1.4.53)
   3',5'-cyclic AMP(1-) + water => AMP(2-) + H+  (cytosol)
   Genes: KAE8352063.1

739. L-Tyrosine:tRNA(Tyr) ligase (AMP-forming) (6.1.1.1)
   ATP(4-) + TRNA(Tyr) + L-tyrosine zwitterion => AMP(2-) + diphosphate(3-) + Tyr-tRNA(Tyr)  (cytosol)
   Genes: KAE8355664.1

740. L-Serine:tRNA(Ser) ligase (AMP-forming) (6.1.1.11)
   ATP(4-) + L-serine zwitterion + TRNA(Ser) => AMP(2-) + diphosphate(3-) + Ser-tRNA(Ser)  (cytosol)
   Genes: KAE8354135.1

741. L-Phenylalanine:tRNA(Ala) ligase (AMP-forming) (6.1.1.20)
   ATP(4-) + L-phenylalanine zwitterion + TRNA(Phe) => AMP(2-) + Phe-tRNA(Phe) + diphosphate(3-)  (cytosol)
   Genes: KAE8351800.1

742. L-lysine:tRNALys ligase (AMP-forming) (6.1.1.6)
   ATP(4-) + L-lysinium + TRNA(Lys) => AMP(2-) + Lys-tRNA(Lys) + diphosphate(3-)  (cytosol)
   Genes: KAE8351642.1

743. acetyl-CoA:carbon-dioxide ligase (ADP-forming) (6.4.1.2), EC 6.3.4.14
   acetyl-CoA(4-) + ATP(4-) + hydrogencarbonate => ADP(3-) + H+ + malonyl-CoA(5-) + hydrogenphosphate  (cytosol)
   Genes: KAE8352967.1

744. ATP:D-glucosamine 6-phosphotransferase (2.7.1.1|2.7.1.8)
   ATP(4-) + D-glucosamine(1+) => ADP(3-) + alpha-D-glucosamine 6-phosphate + H+  (cytosol)
   Genes: KAE8350068.1

745. ATP:pyridoxal 5'-phosphotransferase (2.7.1.35)
   ATP(4-) + pyridoxaminium(1+) => ADP(3-) + H+ + pyridoxamine 5'-phosphate(1-)  (cytosol)
   Genes: KAE8350207.1

746. Pyridoxamine-5'-phosphate:oxygen oxidoreductase (deaminating) (1.4.3.5)
   water + dioxygen + pyridoxamine 5'-phosphate(1-) => hydrogen peroxide + ammonium + pyridoxal 5'-phosphate(2-)  (cytosol)
   Genes: KAE8349625.1

747. ATP:pyridoxal 5'-phosphotransferase (2.7.1.35)
   ATP(4-) + pyridoxal => ADP(3-) + H+ + pyridoxal 5'-phosphate(2-)  (cytosol)
   Genes: KAE8350207.1

748. ATP:pyridoxine 5'-phosphotransferase (2.7.1.35)
   ATP(4-) + pyridoxine => ADP(3-) + H+ + pyridoxine 5'-phosphate(2-)  (cytosol)
   Genes: KAE8350207.1

749. Pyridoxine 5-phosphate:oxygen oxidoreductase (1.4.3.5)
   dioxygen + pyridoxine 5'-phosphate(2-) => hydrogen peroxide + pyridoxal 5'-phosphate(2-)  (cytosol)
   Genes: KAE8349625.1

750. ATP:D-galactose 1-phosphotransferase (2.7.1.6)
   ATP(4-) + D-galactopyranose => ADP(3-) + alpha-D-galactose 1-phosphate(2-) + H+  (cytosol)
   Genes: KAE8353312.1

751. (3.6.1.17|3.6.1.40.5)
   P(1),P(4)-bis(5'-adenosyl) tetraphosphate(4-) + water => AMP(2-) + ATP(4-) + 2 H+  (cytosol)
   Genes: KAE8353600.1

752. P1.P4-bis(5'-adenosyl)-tetraphosphate nucleotidebisphosphohydrolase (3.6.1.41), EC 3.6.1.29
   P(1),P(4)-bis(5'-adenosyl) tetraphosphate(4-) + water => 2 ADP(3-) + 2 H+  (cytosol)
   Genes: KAE8350889.1

753. L-Tyrosine:oxygen oxidoreductase (deaminating) (1.4.3.2)
   water + dioxygen + L-tyrosine zwitterion => 3-(4-hydroxyphenyl)pyruvate + hydrogen peroxide + ammonium  (cytosol)
   Genes: KAE8356073.1

754. L-tyrosine carboxy-lyase (tyramine-forming) (4.1.1.25|4.1.1.28)
   H+ + L-tyrosine zwitterion => carbon dioxide + tyraminium(1+)  (cytosol)
   Genes: KAE8354666.1

755. Tyramine:oxygen oxidoreductase(deaminating)(flavin-containing) (1.4.3.4|1.4.3.21|1.4.9.2)
   water + dioxygen + tyraminium(1+) => (4-hydroxyphenyl)acetaldehyde + hydrogen peroxide + ammonium  (cytosol)
   Genes: KAE8349131.1 or KAE8356142.1

756. L-tyrosine ammonia-lyase (trans-p-hydroxycinnamate-forming) (4.3.1.23)_0_0_0_0_0_0_0_0_0_0_1_1_1_1_1_0_0_0_0_0_0_0_0_0_0
   L-tyrosine zwitterion => trans-4-coumarate(1-) + ammonium  (cytosol)

757. 4-hydroxybenzaldehyde synthase (3.7.1.-)
   trans-4-coumarate(1-) + water => 4-hydroxybenzaldehyde + acetate  (cytosol)

758. L-Phenylalanine:oxygen oxidoreductase (deaminating) (1.4.3.2)
   water + dioxygen + L-phenylalanine zwitterion => hydrogen peroxide + ammonium + keto-phenylpyruvate  (cytosol)
   Genes: KAE8356073.1

759. L-phenylalanine carboxy-lyase (phenylethylamine-forming) (4.1.1.28|4.1.1.53)
   H+ + L-phenylalanine zwitterion => carbon dioxide + 2-phenylethanaminium  (cytosol)
   Genes: KAE8356053.1

760. Phenethylamine:oxygen oxidoreductase (deaminating) (1.4.3.4|1.4.3.21)
   water + dioxygen + 2-phenylethanaminium => hydrogen peroxide + ammonium + phenylacetaldehyde  (cytosol)
   Genes: KAE8349131.1 or KAE8356142.1

761. L-phenylalanine ammonia-lyase (trans-cinnamate-forming) (4.3.1.24|4.3.1.25)
   L-phenylalanine zwitterion => trans-cinnamate(1-) + ammonium  (cytosol)
   Genes: KAE8350256.1

762. (1.14.13.91) 1 1 1 1 1 1 1 1 1 1 0 0 0 0 0 1 1 1 1 1 0 0 0 0 0
   trans-cinnamate(1-) + H+ + NADPH(4-) + dioxygen => trans-4-coumarate(1-) + water + NADP(3-)  (cytosol)

763. acyl-CoA hydrolase (3.1.2.2|3.1.2.20)
   water + H+ + undecanoyl-CoA => coenzyme A(4-) + undecanoate  (cytosol)
   Genes: KAE8350785.1 or KAE8355563.1 or KAE8350502.1

764. 1-acyl-sn-glycerol 3-phosphate phosphohydrolase (3.1.3.2|3.1.3.106)
   1-acyl-sn-glycerol 3-phosphate + water => 1-acylglycerol + hydrogenphosphate  (cytosol)
   Genes: KAE8351361.1

765. (R)-Pantoate:NADP+ 2-oxidoreductase (1.1.1.169)
   2-dehydropantoate + H+ + NADPH(4-) => NADP(3-) + (R)-pantoate  (cytosol)

766. 2,5-diamino-6-(5-phospho-D-ribitylamino)pyrimidin-4(3H)-one:NADP+ 1'-oxidoreductase (1.1.1.302)
   2,5-diamino-4-hydroxy-6-(5-phosphonatoribosylamino)pyrimidine + H+ + NADPH(4-) => 2,5-diamino-6-(1-D-ribitylamino)pyrimidin-4(3H)-one 5'-phosphate(2-) + NADP(3-)  (cytosol)
   Genes: KAE8348105.1

767. (3.1.3.-)
   water + NADPH(4-) => NADH(2-) + hydrogenphosphate  (cytosol)

768. Tetradecanoyl-[acyl-carrier protein]:malonyl-[acyl-carrier-protein] C-acyltransferase (decarboxylating) (2.3.1.86), EC 2.3.1.41, 2.3.1.85, 2.3.1.179, 2.3.1.-
   H+ + malonyl-[acp] + tetradecanoyl-[acp] => 3-oxo-hexadecanoyl-[acp] + holo-[acp] + carbon dioxide  (cytosol)
   Genes: KAE8348586.1

769. Shikimate:NADP+ 3-oxidoreductase (1.1.1.25|1.1.1.282)_0_0_0_0_0_0_0_0_0_0_1_1_1_1_1_1_1_1_1_1_0_0_0_0_0
   3-dehydroshikimate + 2 H+ + NADPH(4-) => NADP(3-) + shikimate  (cytosol)

770. 10-Formyltetrahydrofolate amidohydrolase (3.5.1.10)
   10-formyltetrahydrofolate(2-) + water => formate + H+ + (6S)-5,6,7,8-tetrahydrofolate  (cytosol)
   Genes: KAE8356919.1

771. GTP 7.8-8.9-dihydrolase (diphosphate-forming) (3.5.4.25)
   GTP(4-) + 3 water => 2,5-diamino-4-hydroxy-6-(5-phosphonatoribosylamino)pyrimidine + formate + 2 H+ + diphosphate(3-)  (cytosol)
   Genes: KAE8352724.1

772. (3.6.1.5|3.6.5.1|3.6.5.2|3.6.5.3|3.6.5.4|3.6.5.5|3.6.5.6)
   GTP(4-) + water => GDP(3-) + H+ + hydrogenphosphate  (cytosol)
   Genes: KAE8351565.1 or KAE8354719.1

773. Apyrase(3.6.1.5)
   GTP(4-) + 2 water => GMP(2-) + 2 H+ + 2 hydrogenphosphate  (cytosol)
   Genes: KAE8351565.1 or KAE8354719.1

774. GTP diphosphate-lyase (cyclizing; 3'.5'-cyclic-GMP-forming) (4.6.1.2)
   GTP(4-) => 3',5'-cyclic GMP(1-) + diphosphate(3-)  (cytosol)
   Genes: KAE8356532.1

775. Guanosine 3'.5'-cyclic phosphate 5'-nucleotidohydrolase (3.1.4.17|3.1.4.35)
   3',5'-cyclic GMP(1-) + water => GMP(2-) + H+  (cytosol)
   Genes: KAE8352063.1

776. ADP-sugar diphosphatase (3.6.1.21)
   GDP-alpha-D-mannose(2-) + water => GMP(2-) + 2 H+ + alpha-D-mannose 1-phosphate(2-)  (cytosol)
   Genes: KAE8354835.1

777. (3.1.3.-)
   water + alpha-D-mannose 1-phosphate(2-) => D-mannose + hydrogenphosphate  (cytosol)

778. ATP:D-mannose 6-phosphotransferase (2.7.1.1)
   dATP(4-) + D-mannose => dADP(3-) + H+ + alpha-D-mannose 6-phosphate(2-)  (cytosol)
   Genes: KAE8350068.1

779. Epimelibiose galactohydrolase (3.2.1.22)
   D-galactopyranose + D-mannose <=> epimelibiose + water  (cytosol)
   Genes: KAE8356687.1 or KAE8356244.1

780. ITP phosphohydrolase (3.6.1.5)
   water + ITP(4-) => H+ + IDP(3-) + hydrogenphosphate  (cytosol)
   Genes: KAE8351565.1 or KAE8354719.1

781. ITP:D-glucosamine 6-phosphotransferase (2.7.1.1)
   D-glucosamine(1+) + ITP(4-) => alpha-D-glucosamine 6-phosphate + H+ + IDP(3-)  (cytosol)
   Genes: KAE8350068.1

782. dTTP nucleotidohydrolase (3.6.1.5)
   dTTP(4-) + water => dTDP(3-) + H+ + hydrogenphosphate  (cytosol)
   Genes: KAE8351565.1 or KAE8354719.1

783. dTTP diphosphohydrolase (3.6.1.9)
   dTTP(4-) + water => dTMP(2-) + H+ + diphosphate(3-)  (cytosol)
   Genes: KAE8350128.1

784. acyl-CoA hydrolase (3.1.2.2|3.1.2.20)
   water + pentanoyl-CoA(4-) => coenzyme A(4-) + H+ + pentanoate  (cytosol)
   Genes: KAE8350785.1 or KAE8355563.1 or KAE8350502.1

785. O-phospho-L-serine phosphohydrolase (3.1.3.3)
   water + O-phosphonato-L-serine => hydrogenphosphate + L-serine zwitterion  (cytosol)
   Genes: KAE8352133.1

786. (3.6.1.5)
   dATP(4-) + 2 water => dAMP(2-) + 2 H+ + 2 diphosphate(3-)  (cytosol)
   Genes: KAE8351565.1 or KAE8354719.1

787. dATP:D-glucosamine 6-phosphotransferase (2.7.1.1)
   dATP(4-) + D-glucosamine(1+) => dADP(3-) + alpha-D-glucosamine 6-phosphate + H+  (cytosol)
   Genes: KAE8350068.1

788. acetyl-CoA hydrolase (3.1.2.1)
   acetyl-CoA(4-) + water => acetate + coenzyme A(4-) + H+  (cytosol)
   Genes: KAE8349740.1

789. isoamyl acetate esterification (2.3.1.84)
   acetyl-CoA(4-) + isoamylol => coenzyme A(4-) + isoamyl acetate  (cytosol)
   Genes: KAE8353556.1

790. (S)-3-hydroxy-3-methylglutaryl-CoA acetoacetate-lyase (acetyl-CoA-forming) (4.1.3.4)
   (S)-3-hydroxy-3-methylglutaryl-CoA => acetoacetate + acetyl-CoA(4-)  (cytosol)
   Genes: KAE8349899.1

791. N-Acetyl-D-glucosamine 1-phosphate 1.6-phosphomutase (5.4.2.3)
   N-acetyl-D-glucosamine 6-phosphate <=> N-acetyl-alpha-D-glucosamine 1-phosphate(2-)  (cytosol)
   Genes: KAE8352547.1

792. L-lysine:oxygen 6-oxidoreductase (deaminating) (1.4.3.20)
   water + L-lysinium + dioxygen => L-2-aminoadipate 6-semialdehyde + hydrogen peroxide + ammonium  (cytosol)
   Genes: KAE8356856.1

793. Hypoxanthine:oxygen oxidoreductase (1.17.3.2)
   water + hypoxanthine + dioxygen => hydrogen peroxide + 9H-xanthine  (cytosol)
   Genes: KAE8355814.1

794. Xanthine:oxygen oxidoreductase (1.17.3.2)
   water + dioxygen + 9H-xanthine => hydrogen peroxide + 2 H+ + Urate C5H4N4O3  (cytosol)
   Genes: KAE8355814.1

795. sterol O-acyltransferase (2.3.1.26)
   acyl-CoA + fecosterol + 2 H+ => coenzyme A(4-) + fecosterol ester  (endoplasmic reticulum)
   Genes: KAE8352024.1

796. acyl-[acyl-carrier-protein]:malonyl-[acyl-carrier-protein] C-acyltransferase (decarboxylating) (2.3.1.41), EC 2.3.1.85, 2.3.1.86, 2.3.1.179, 2.3.1.-
   H+ + malonyl-CoA(5-) + stearoyl-CoA(4-) => 3-oxo-icosanoyl-CoA(4-) + carbon dioxide + coenzyme A(4-)  (endoplasmic reticulum)
   Genes: KAE8348586.1

797. 3-hydroxyacyl-CoA dehydrogenase (1.1.1.35|1.1.1.211), EC 2.3.1.16
   3-oxo-icosanoyl-CoA(4-) + H+ + NADPH(4-) => (R)-3-hydroxy-icosanoyl-CoA(4-) + NADP(3-)  (endoplasmic reticulum)
   Genes: KAE8349246.1 or KAE8350662.1 or KAE8348834.1

798. enoyl-CoA hydratase (4.2.1.17|4.2.1.74), EC 1.1.1.35, 2.3.1.16
   (R)-3-hydroxy-icosanoyl-CoA(4-) => (2E)-icosenoyl-CoA + water  (endoplasmic reticulum)
   Genes: KAE8349246.1 or KAE8350662.1 or KAE8348834.1